Organism: Photobacterium carnosum. Proteins placed by automatic annotation (unreviewed entries).

Sub-pathway: L-cysteine from L-serine
Step 1 of 2: serine O-acetyltransferase (EC 2.3.1.30). Genes: CIK00_06525 (A0A2N4UUI9)
  L-serine + acetyl-CoA = O-acetyl-L-serine + CoA [RHEA:24560]
Step 2 of 2: cysteine synthase (EC 2.5.1.47). Genes: cysK (CIK00_02345, A0A2N4UY10)
  O-acetyl-L-serine + hydrogen sulfide = L-cysteine + acetate [RHEA:14829]

Pathway: L-cysteine biosynthesis (amino-acid biosynthesis) in Photobacterium carnosum.
